Vancomycin resistance - Breznakiella homolactica
KEGG pathway bhc01502
Organism: Breznakiella homolactica (Prokaryotes > Bacteria > Spirochaetota > Breznakiella)
Projected from a reference pathway through KEGG orthologs, so not all of it need apply to this organism.
Class: Human Diseases > Drug resistance: antimicrobial

## Genes
  JFL75_10445: M15 family metallopeptidase [K08641; EC 3.4.13.22]
  JFL75_19925: D-alanine--D-alanine ligase [K01921; EC 6.3.2.4]
  JFL75_08280: D-alanine--D-alanine ligase [K01921; EC 6.3.2.4]
  alr (JFL75_20325): alanine racemase [K01775; EC 5.1.1.1]
  murF (JFL75_10530): UDP-N-acetylmuramoyl-tripeptide--D-alanyl-D-alanine ligase [K01929; EC 6.3.2.10]
  mraY (JFL75_10535): phospho-N-acetylmuramoyl-pentapeptide-transferase [K01000; EC 2.7.8.13]
  murG (JFL75_15005): undecaprenyldiphospho-muramoylpentapeptide beta-N-acetylglucosaminyltransferase [K02563; EC 2.4.1.227]
  JFL75_00650: M15 family metallopeptidase [K07260; EC 3.4.17.14]
